23S rRNA modification in Anseongella ginsenosidimutans Gsoil 524

Genome GCF_008033235.1 (Bacteroidota); 4 of 12 orthologous groups present.

- RlmH, 23S rRNA pseudoU1915 N3-methylase RlmH (COG1576; EC 2.1.1.177): FRZ59_RS09960 (WP_132129562.1, 157 aa)
- RlmK, 23S rRNA G2069 N7-methylase RlmK or C1962 C5-methylase RlmI (COG1092; EC 2.1.1.264): FRZ59_RS17110 (WP_132129662.1, 294 aa)
- RlmN, 23S rRNA A2503 and tRNA A37 adenine C2-methylase RlmN (COG0820; EC 2.1.1.192): FRZ59_RS00840 (WP_132127747.1, 361 aa)
- RluA, 23S rRNA- or tRNA-specific pseudouridine synthase RluA (COG0564; EC 5.4.99.28;EC 5.4.99.29): FRZ59_RS11755 (WP_132129255.1, 241 aa), FRZ59_RS15875 (WP_132129890.1, 360 aa), FRZ59_RS17465 (WP_225975107.1, 235 aa)
Not found in this genome: RlmE (COG0293), RlmF (COG3129), RlmJ (COG2961), RlmL (COG0116), RlmM (COG2933), RlhA (COG0826), MrnC (COG1939), YhaM (COG3481)
